Organism: Davidia involucrata
Source: MapMan bin assignment (PLAZA 5.0)

Genes assigned to this bin (6):
Dinv34084, Dinv16717, Dinv33819, Dinv38795, Dinv10692, Dinv34957

MapMan bin: Carbohydrate metabolism > nucleotide sugar biosynthesis > UDP-D-glucuronic acid biosynthesis > UDP-D-glucose 6-dehydrogenase
Identifier: 3.13.3.1
Parent bin: Carbohydrate metabolism > nucleotide sugar biosynthesis > UDP-D-glucuronic acid biosynthesis
